Organism: Hordeum vulgare
Source: MapMan bin assignment (PLAZA 5.0)

Genes assigned to this bin (1):
- Horvu_MOREX_7H01G665500

MapMan bin: RNA processing > pre-mRNA splicing > U1/U2/U4/U5-associated Sm accessory ribonucleoprotein complex > component Sm-F
Identifier: 16.2.2.6
Parent bin: RNA processing > pre-mRNA splicing > U1/U2/U4/U5-associated Sm accessory ribonucleoprotein complex
